A KEGG organism pathway
Organism: Monoraphidium neglectum (Eukaryotes > Plants > Green algae > Chlorophyceae)
Genes are placed on KEGG's reference pathway by orthology. The organism may not use every step.

Genes
- MNEG_8709: hypothetical protein [K03660; EC 3.2.2.-, 4.2.99.18]
- MNEG_5657: endonuclease III [K10773; EC 3.2.2.-, 4.2.99.18]
- MNEG_14787: uracil-DNA glycosylase [K03648; EC 3.2.2.27]
- MNEG_6754: A/G-specific adenine glycosylase [K03575; EC 3.2.2.31]
- MNEG_6094: methyl-CpG binding domain protein 4 [K10801; EC 3.2.2.-]
- MNEG_4476: bifunctional polynucleotidephosphatase/kinase [K08073; EC 3.1.3.32, 2.7.1.78]
- MNEG_0586: hypothetical protein [K03512; EC 2.7.7.7, 4.2.99.-]
- MNEG_7925: hypothetical protein [K11687; EC 3.2.1.143]
- MNEG_4264: Transcription factor bHLH140 [K10863; EC 3.6.1.70, 3.6.1.71, 3.6.1.72]
- MNEG_1145: hypothetical protein [K02327; EC 2.7.7.7]
- MNEG_9271: DNA polymerase delta subunit 1 [K02327; EC 2.7.7.7]
- MNEG_1736: hypothetical protein [K03505]
- MNEG_12697: hypothetical protein [K02325; EC 2.7.7.7]
- MNEG_11435: DNA polymerase epsilon subunit 3 [K02326; EC 2.7.7.7]
- MNEG_1959: Proliferating cell nuclear antigen [K04802]
- MNEG_8774: Proliferating cell nuclear antigen [K04802]
- MNEG_8127: replication factor [K10755]

Name of this pathway: Base excision repair - Monoraphidium neglectum
KEGG pathway mng03410
Class: Genetic Information Processing > Replication and repair
